L-valine degradation in Mycolicibacterium cosmeticum

Class: Amino-acid degradation. Proteins placed by automatic annotation (unreviewed entries).

Member: 3-hydroxyisobutyrate dehydrogenase (EC 1.1.1.31). Genes: mmsB (BN977_04630, W9B3Z5)
  3-hydroxy-2-methylpropanoate + NAD(+) = 2-methyl-3-oxopropanoate + NADH + H(+) [RHEA:17681]
